Organism: Corynebacterium camporealensis. Proteins placed by automatic annotation (unreviewed entries).

Sub-pathway: N-formimidoyl-L-glutamate from L-histidine
Step 1 of 3: histidine ammonia-lyase (EC 4.3.1.3). Genes: hutH (UL81_04725, A0A0F6QXY7)
  L-histidine = trans-urocanate + NH4(+) [RHEA:21232]
Step 2 of 3: urocanate hydratase (EC 4.2.1.49). Genes: hutU (UL81_04735, A0A0F6QWE9)
  4-imidazolone-5-propanoate = trans-urocanate + H2O [RHEA:13101]
Step 3 of 3: imidazolonepropionase (EC 3.5.2.7). Genes: hutI (UL81_04740, A0A0F6TAT7)
  4-imidazolone-5-propanoate + H2O = N-formimidoyl-L-glutamate [RHEA:23660]

Sub-pathway: L-glutamate from N-formimidoyl-L-glutamate (hydrolase route)
Step 1 of 1: formimidoylglutamase (EC 3.5.3.8). Genes: hutG (UL81_04700, A0A0F6QXY5)
  N-formimidoyl-L-glutamate + H2O = formamide + L-glutamate [RHEA:22492]

Pathway: L-histidine degradation into L-glutamate (amino-acid degradation) in Corynebacterium camporealensis.
